UDP-N-acetyl-alpha-D-glucosamine biosynthesis in Leucothrix arctica

Class: Nucleotide-sugar biosynthesis. Proteins placed by automatic annotation (unreviewed entries).

Sub-pathway: UDP-N-acetyl-alpha-D-glucosamine from N-acetyl-alpha-D-glucosamine 1-phosphate
Step 1 of 1: UDP-N-acetylglucosamine diphosphorylase (EC 2.7.7.23); glucosamine-1-phosphate N-acetyltransferase (EC 2.3.1.157). Genes: glmU (DKT75_14635, A0A317CE01)
  N-acetyl-alpha-D-glucosamine 1-phosphate + UTP + H(+) = UDP-N-acetyl-alpha-D-glucosamine + diphosphate [RHEA:13509]
  alpha-D-glucosamine 1-phosphate + acetyl-CoA = N-acetyl-alpha-D-glucosamine 1-phosphate + CoA + H(+) [RHEA:13725]
